Organism: Halomonas nitroreducens. Proteins placed by automatic annotation (unreviewed entries).

Sub-pathway: spermidine from putrescine
Step 1 of 1: spermidine synthase (EC 2.5.1.16). Genes: speE (EKG36_05710, A0A3S0HRD9)
  S-adenosyl 3-(methylsulfanyl)propylamine + putrescine = S-methyl-5'-thioadenosine + spermidine + H(+) [RHEA:12721]

Pathway: spermidine biosynthesis (amine and polyamine biosynthesis) in Halomonas nitroreducens.
